# Cell wall organisation > hemicellulose > xylan

Organism: Zea mays
Source: MapMan bin assignment (PLAZA 5.0)

Cell wall organisation > hemicellulose > xylan > biosynthesis (48):
- LOC100191151 (uncharacterized LOC100191151)
- LOC100191546 (uncharacterized LOC100191546)
- LOC100191570 (putative galacturonosyltransferase-like 9)
- LOC100191794 (uncharacterized LOC100191794)
- LOC100191914 (putative galacturonosyltransferase-like 7)
- LOC100191941 (UDP-glucuronate:xylan alpha-glucuronosyltransferase 2)
- LOC100192819 (putative beta-14-xylosyltransferase IRX9H)
- LOC100193311 (uncharacterized LOC100193311)
- LOC100194354 (uncharacterized LOC100194354)
- LOC100217291 (putative galacturonosyltransferase-like 9)
- LOC100272808 (uncharacterized LOC100272808)
- LOC100272909 (beta3-glucuronyltransferase)
- LOC100273739 (uncharacterized LOC100273739)
- LOC100274424 (transferase)
- LOC100274514 (uncharacterized LOC100274514)
- LOC100281273 (beta3-glucuronyltransferase)
- LOC100281324 (uncharacterized LOC100281324)
- LOC100281411 (uncharacterized LOC100281411)
- LOC100281712 (uncharacterized LOC100281712)
- LOC100282802 (HGA4)
- LOC100282889 (uncharacterized LOC100282889)
- LOC100282942 (uncharacterized LOC100282942)
- LOC100284371 (uncharacterized LOC100284371)
- LOC100285106 (galactosylgalactosylxylosylprotein 3-beta-glucuronosyltransferase 1)
- LOC100285679 (uncharacterized LOC100285679)
- LOC100286027 (uncharacterized LOC100286027)
- LOC100381534 (uncharacterized LOC100381534)
- LOC100383623 (uncharacterized LOC100383623)
- LOC100384778 (putative beta-14-xylosyltransferase IRX10L)
- LOC103625854 (probable glucuronosyltransferase Os01g0926700)
- LOC103627170 (uncharacterized LOC103627170)
- LOC103627281 (UDP-glucuronate:xylan alpha-glucuronosyltransferase 1)
- LOC103629620 (probable beta-1,4-xylosyltransferase IRX14)
- LOC103633507 (probable galacturonosyltransferase-like 4)
- LOC103639412 (probable beta-1,4-xylosyltransferase GT43E)
- LOC103641870 (probable galacturonosyltransferase-like 3)
- LOC103649736 (probable glucuronosyltransferase Os01g0157700)
- LOC103652398 (UDP-glucuronate:xylan alpha-glucuronosyltransferase 1)
- LOC103654684 (Glycosyltransferase family 61 protein)
- LOC109940340 (probable beta-1,4-xylosyltransferase GT43A)
- LOC606406 (glycosyltransferase)
- LOC606445 (glycosyltransferase)
- LOC606446 (glycosyltransferase)
- LOC606448 (uncharacterized LOC606448)
- Zm00001eb015780
- Zm00001eb036670
- Zm00001eb098600
- Zm00001eb191760

Cell wall organisation > hemicellulose > xylan > modification and degradation (32):
- LOC100501717 (Putative DUF231 domain containing family protein)
- LOC103654273 (protein trichome birefringence-like 34)
- LOC100278892 (uncharacterized LOC100278892)
- LOC100191843 (putative DUF231 domain containing family protein)
- LOC100382326 (putative DUF231 domain containing family protein)
- LOC103640532 (protein trichome birefringence-like 28)
- Zm00001eb048070
- LOC103627191 (endo-1,4-beta-xylanase 1)
- LOC100384114 (uncharacterized LOC100384114)
- Zm00001eb412180
- LOC100280988 (glucuronoxylan 4-O-methyltransferase 1)
- LOC103646881 (protein REDUCED WALL ACETYLATION 4)
- LOC100272706 (uncharacterized LOC100272706)
- Zm00001eb428250
- LOC103625996 (putative glycosyl hydrolase family protein)
- LOC103629068 (protein trichome birefringence-like 34)
- LOC103632299 (glycosyl hydrolase family 10 protein / carbohydrate-binding domain-containing protein)
- LOC103640992 (glucuronoxylan 4-O-methyltransferase 1)
- LOC100382706 (Protein ESKIMO 1)
- LOC103630788 (protein REDUCED WALL ACETYLATION 3)
- Zm00001eb182580
- LOC100275422 (uncharacterized LOC100275422)
- Zm00001eb441830
- Zm00001eb068840
- LOC100383800 (uncharacterized LOC100383800)
- LOC100281198 (endo-1,4-beta-xylanase)
- Zm00001eb404820
- LOC100191913 (uncharacterized LOC100191913)
- LOC103634496 (protein trichome birefringence-like 28)
- LOC100281517 (uncharacterized LOC100281517)
- LOC100276738 (uncharacterized LOC100276738)
- LOC109941464 (protein REDUCED WALL ACETYLATION 3)

Identifier: 21.2.2
Parent bin: Cell wall organisation > hemicellulose
Child terms with annotated genes: Cell wall organisation > hemicellulose > xylan > biosynthesis (48); Cell wall organisation > hemicellulose > xylan > modification and degradation (32)
